RNA biosynthesis > organelle machinery > RNA polymerase activities > plastid-encoded RNA polymerase (PEP) complex > essential co-factor components > component PAP10/TrxZ
Allium sativum, MapMan bin assignment (PLAZA 5.0)

Identifier: 15.6.1.2.2.10
Parent bin: RNA biosynthesis > organelle machinery > RNA polymerase activities > plastid-encoded RNA polymerase (PEP) complex > essential co-factor components

Genes assigned to this bin (1):
- Asa6G06112
